Organism: Bergeyella zoohelcum ATCC 43767. Proteins placed by automatic annotation (unreviewed entries).

Sub-pathway: S-adenosyl-L-methionine from L-methionine
Step 1 of 1: methionine adenosyltransferase (EC 2.5.1.6). Genes: metK (HMPREF9699_00568, K1M8J6)
  L-methionine + ATP + H2O = S-adenosyl-L-methionine + phosphate + diphosphate [RHEA:21080]

Pathway: S-adenosyl-L-methionine biosynthesis (amino-acid biosynthesis) in Bergeyella zoohelcum ATCC 43767.
